N(7)-methylguanine-tRNA biosynthesis in Sulfurimonas paralvinellae

Class: tRNA modification. Proteins placed by automatic annotation (unreviewed entries).

Member: tRNA (guanine(46)-N(7))-methyltransferase (EC 2.1.1.33). Genes: trmB (FM071_03375, A0A7M1B973)
  guanosine(46) in tRNA + S-adenosyl-L-methionine = N(7)-methylguanosine(46) in tRNA + S-adenosyl-L-homocysteine [RHEA:42708]
